cinnamoyl-CoA biosynthesis

Organism: Eucalyptus grandis
Source: EgrandisCyc enzyme list, placed on PMN pathways by enzyme name (computationally predicted pathway/genome database)

Identifier: PWY-6457
Synonyms: (E)-cinnamoyl-CoA biosynthesis; trans-cinnamoyl-coenzyme A biosynthesis; cinnamoyl-CoA biosynthesis
Pathway class: Aromatic Compound Biosynthesis; Cinnamate Biosynthesis
Linked pathways: salicylate -> volatile benzenoid biosynthesis I (ester formation); benzoyl-CoA -> volatile benzenoid biosynthesis I (ester formation)
Evidence in the reference record: experimental
References: PMID 12502351, 12082112, 12511484, 19896942

Summary (from the reference record of this pathway):
General Background (E)-cinnamoyl-CoA and the closely related compound, 4-coumaroyl-CoA are important precursors to a number of compound classes, including phenylpropanoids, flavonoids, and volatile benzenoids in plants and polyketides in plants and bacteria [PMID 12502351, 19258320]. Members of these classes can play many roles, for instance as defense, signaling, pigment, and aroma compounds. About This Pathway Both (E)-cinnamoyl-CoA and 4-coumaroyl-CoA are derived from trans-cinnamate produced from L-phenylalanine by the activity of a phenylalanine ammonia lysase (PAL). Their only structural difference is the presence of a hydroxyl group in the 4-position on the benzene ring. If the hydroxyl group is added directly to trans-cinnamate, then 4-coumaroyl-CoA can be made without a (E)-cinnamoyl-CoA intermediate (see phenylpropanoid biosynthesis, initial reactions and phenylpropanoid biosynthesis). However, as shown in this pathway, trans-cinnamate can be also be a direct substrate for a CoA ligase. In some cases, the (E)-cinnamoyl-CoA generated by this enzyme may be used directly in secondary metabolic pathways (e.g. benzoate biosynthesis I (CoA-dependent, β-oxidative), pinobanksin biosynthesis), however, it may also be used to produce 4-coumaroyl-CoA through a late hydroxylation (e.g. curcuminoid biosynthesis). Although PAL has been well-characterized in plants since its initial discovery in 1961 [PMID 14458851], it wasn't until much later than an enzyme believed to be responsible for catalyzing the second step in this pathway was first identified in bacteria [PMID 12502351]. In plants, the first step in this pathway is often rate limiting, for example, in the production of flavonoids. Therefore, expression levels and activity levels of PAL are often highly regulated and changes are induced by different stresses (rev. in [PMID 17612622], ex. in [PMID 16456646]).

Steps:
1. L-phenylalanine => trans-cinnamate + ammonium (EC 4.3.1.25, 4.3.1.24; PHENYLALANINE-AMMONIA-LYASE-RXN)
   enzyme: phenylalanine ammonia-lyase, encoded by Eucgr.G02848, Eucgr.G02849, Eucgr.G02850, Eucgr.G02851, Eucgr.G02852, Eucgr.A01144, Eucgr.J01079, Eucgr.J00907, Eucgr.C03570
2. trans-cinnamate + coenzyme A + ATP => (E)-cinnamoyl-CoA + AMP + diphosphate (EC 6.2.1; RXN-2001)
   enzyme: cinnamate:CoA ligase, encoded by Eucgr.F02933, Eucgr.F02934, Eucgr.F02902, Eucgr.F02917, Eucgr.F02932, Eucgr.I02260

Genes (15): Eucgr.G02848, Eucgr.G02849, Eucgr.G02850, Eucgr.G02851, Eucgr.G02852, Eucgr.A01144, Eucgr.J01079, Eucgr.J00907, Eucgr.C03570, Eucgr.F02933, Eucgr.F02934, Eucgr.F02902, Eucgr.F02917, Eucgr.F02932, Eucgr.I02260
